Lipoprotein biosynthesis (N-acyl transfer) in Stieleria bergensis

Class: Protein modification. Proteins placed by automatic annotation (unreviewed entries).

Member: apolipoprotein N-acyltransferase (EC 2.3.1.269). Genes: lnt (SV7mr_45760, A0A517T0X5)
  N-terminal S-1,2-diacyl-sn-glyceryl-L-cysteinyl-[lipoprotein] + a glycerophospholipid = N-acyl-S-1,2-diacyl-sn-glyceryl-L-cysteinyl-[lipoprotein] + a 2-acyl-sn-glycero-3-phospholipid + H(+) [RHEA:48228]
